Organism: Aspergillus brasiliensis CBS 101740. Proteins placed by automatic annotation (unreviewed entries).

Member: tetrahydrofolate synthase (EC 6.3.2.17). Genes: ASPBRDRAFT_136367 (A0A1L9U603), ASPBRDRAFT_44181 (A0A1L9UI20), ASPBRDRAFT_192594 (A0A1L9UY16)
  (6S)-5,6,7,8-tetrahydrofolyl-(gamma-L-Glu)(n) + L-glutamate + ATP = (6S)-5,6,7,8-tetrahydrofolyl-(gamma-L-Glu)(n+1) + ADP + phosphate + H(+) [RHEA:10580]
Member: dihydrofolate synthase (EC 6.3.2.12). Genes: ASPBRDRAFT_44333 (A0A1L9UIG3)
  7,8-dihydropteroate + L-glutamate + ATP = 7,8-dihydrofolate + ADP + phosphate + H(+) [RHEA:23584]

Pathway: tetrahydrofolylpolyglutamate biosynthesis (cofactor biosynthesis) in Aspergillus brasiliensis CBS 101740.
